Pathway: Tyrosine metabolism - Citrobacter portucalensis
KEGG pathway cpot00350
Organism: Citrobacter portucalensis (Prokaryotes > Bacteria > Enterobacteria > Citrobacter)
Projected from a reference pathway through KEGG orthologs, so not all of it need apply to this organism.
Class: Metabolism > Amino acid metabolism

Reactions:
- L-Tyrosine <=> 3-(4-Hydroxyphenyl)pyruvate. L-Tyrosine + 2-Oxoglutarate <=> 3-(4-Hydroxyphenyl)pyruvate + L-Glutamate (R00734, EC 2.6.1.1, 2.6.1.57, 2.6.1.9). Catalysed by aspartate aminotransferase: FOB25_03105; histidinol-phosphate aminotransferase: hisC (FOB25_20355); aromatic-amino-acid transaminase: FOB25_09585.
- 4-Maleylacetoacetate <=> 4-Fumarylacetoacetate (R03181, EC 5.2.1.2). Catalysed by maleylacetoacetate isomerase: maiA (FOB25_19510).
- L-Tyrosine <=> Phenol. L-Tyrosine + H2O <=> Phenol + Pyruvate + Ammonia (R00728, EC 4.1.99.2). Catalysed by tyrosine phenol-lyase: FOB25_08080.
- 2,5-Dihydroxybenzoate => Maleylpyruvate. 2,5-Dihydroxybenzoate + Oxygen <=> Maleylpyruvate (R02656, EC 1.13.11.4). Catalysed by gentisate 1,2-dioxygenase: gtdA (FOB25_19500).
- 3-Fumarylpyruvate => Pyruvate + Fumarate. 3-Fumarylpyruvate + H2O <=> Fumarate + Pyruvate (R01085, EC 3.7.1.20). Catalysed by fumarylpyruvate hydrolase: FOB25_19505.
- Succinate semialdehyde => Succinate. Succinate semialdehyde + NAD+ + H2O <=> Succinate + NADH + H+ (R00713, EC 1.2.1.16). Catalysed by succinate-semialdehyde dehydrogenase / glutarate-semialdehyde dehydrogenase: gabD (FOB25_16985).
- Succinate semialdehyde => Succinate. Succinate semialdehyde + NADP+ + H2O <=> Succinate + NADPH + H+ (R00714, EC 1.2.1.16, 1.2.1.79). Catalysed by succinate-semialdehyde dehydrogenase / glutarate-semialdehyde dehydrogenase: gabD.
- (R)-3-(4-Hydroxyphenyl)lactate <=> 3-(4-Hydroxyphenyl)pyruvate. (R)-3-(4-Hydroxyphenyl)lactate + NAD+ <=> 3-(4-Hydroxyphenyl)pyruvate + NADH + H+ (R03337, EC 1.1.1.237). Catalysed by hydroxycarboxylate dehydrogenase B: FOB25_03655.
- (R)-3-(4-Hydroxyphenyl)lactate <=> 3-(4-Hydroxyphenyl)pyruvate. (R)-3-(4-Hydroxyphenyl)lactate + NADP+ <=> 3-(4-Hydroxyphenyl)pyruvate + NADPH + H+ (R03339, EC 1.1.1.237). Catalysed by hydroxycarboxylate dehydrogenase B: FOB25_03655.
- 3,4-Dihydroxyphenylethyleneglycol <=> 3,4-Dihydroxymandelaldehyde. 3,4-Dihydroxyphenylethyleneglycol + NAD+ <=> 3,4-Dihydroxymandelaldehyde + NADH + H+ (R04880, EC 1.1.1.1). Catalysed by S-(hydroxymethyl)glutathione dehydrogenase / alcohol dehydrogenase: FOB25_22940; acetaldehyde dehydrogenase / alcohol dehydrogenase: adhE (FOB25_22285); alcohol dehydrogenase: fucO (FOB25_10495), yiaY (FOB25_12115).
